AGORA2 Pantoea agglomerans 190: Propanoate metabolism
Organism: Pantoea agglomerans 190
5 reactions and 7 genes.
Reactions are grouped by the subsystem they have in other AGORA2 strains.

1. Acetoacetyl Coenzyme A:Acetate Coa-Transferase, EC 6.2.1.16
   Acetoacetate + ATP + CoA => Acetoacetyl-CoA + AMP + Diphosphate  (cytoplasm)
   Genes: unknown gene and (Pantoea_agglomerans_190__.RAST.CDS.728 or Pantoea_agglomerans_190__.RAST.CDS.2977)

2. 2-Oxobutanoate formate lyase, EC 2.3.1.54
   2-Oxobutanoate + CoA => Formate + Propanoyl-CoA  (cytoplasm)
   Genes: Pantoea_agglomerans_190__.RAST.CDS.3738 or Pantoea_agglomerans_190__.RAST.CDS.2014

3. Phosphate acetyltransferase, EC 2.3.1.8
   phosphate + Propanoyl-CoA => CoA + Propanoyl phosphate  (cytoplasm)
   Genes: Pantoea_agglomerans_190__.RAST.CDS.3492

4. Propionate kinase, EC 2.7.2.1
   ADP + Propanoyl phosphate <=> ATP + Propionate  (cytoplasm)
   Genes: Pantoea_agglomerans_190__.RAST.CDS.3491

5. Acetate Coenzyme A Ligase (ADP-Forming), EC 6.2.1.13
   ATP + CoA + Propionate => ADP + phosphate + Propanoyl-CoA  (cytoplasm)
   Genes: Pantoea_agglomerans_190__.RAST.CDS.1043 and unknown gene